Pentose phosphate pathway in Rhodotorula sp.
Subsystem of Rhodotorula sp. strain JG-1b (RamanLab/Metabolic-Modelling-of-the-ISS-Microbiome), a genome-scale metabolic model of Rhodotorula sp.. It holds 8 reactions and 9 genes.
The model file names no subsystems; reactions are grouped by the subsystem or pathway that their identifiers have in BiGG, VMH, KEGG or MetaCyc, so a group may be only a fragment of its pathway.

reaction | equation | compartment | EC | gene rule | PMID
rxn15115_c0: phosphopentomutase | Ribose 1-phosphate <=> alpha-D-Ribose 5-phosphate | cytosol | 5.4.2.7, 5.4.2.2 | RHOSPDRAFT_22310 | -
rxn15108_c0: phosphoribosylpyrophosphate synthetase | ATP + alpha-D-Ribose 5-phosphate <=> AMP + H+ + PRPP | cytosol | 2.7.6.1 | RHOSPDRAFT_33195 and RHOSPDRAFT_16636 | -
rxn34273_c0: transketolase | alpha-D-Ribose 5-phosphate + D-Xylulose5-phosphate <=> Glyceraldehyde3-phosphate + Sedoheptulose7-phosphate | cytosol | 2.2.1.1 | RHOSPDRAFT_36698 | -
rxn01333_c0: transaldolase | Glyceraldehyde3-phosphate + Sedoheptulose7-phosphate <=> D-Erythrose4-phosphate + D-fructose-6-phosphate | cytosol | 2.2.1.2 | RHOSPDRAFT_14606 | -
rxn15114_c0: ribose 5 phosphate isomerase | alpha-D-Ribose 5-phosphate <=> D-Ribulose5-phosphate | cytosol | 5.3.1.6 | RHOSPDRAFT_30584 | -
rxn01116_c0: ribulose 5 phosphate 3 epimerase | D-Ribulose5-phosphate <=> D-Xylulose5-phosphate | cytosol | 5.1.3.1 | RHOSPDRAFT_29913 | -
rxn01476_c0: 6 phosphogluconolactonase | 6-phospho-D-glucono-1-5-lactone + H2O => 6-Phospho-D-gluconate + H+ | cytosol | 3.1.1.31 | RHOSPDRAFT_29858 | -
rxn01115_c0: phosphogluconate dehydrogenase | 6-Phospho-D-gluconate + NADP => CO2 + NADPH + D-Ribulose5-phosphate | cytosol | 1.1.1.351, 1.1.1.44 | RHOSPDRAFT_30382 | -

Genes: RHOSPDRAFT_33195, RHOSPDRAFT_16636, RHOSPDRAFT_14606, RHOSPDRAFT_22310, RHOSPDRAFT_29858, RHOSPDRAFT_36698, RHOSPDRAFT_30584, RHOSPDRAFT_30382, RHOSPDRAFT_29913